EMBL GEMs Salibacterium qingdaonense CGMCC 1 6134: Membrane Lipid Metabolism
Organism: Salibacterium qingdaonense CGMCC 1 6134
32 reactions and 9 genes.
The model file names no subsystems; reactions are grouped by the subsystem or pathway that their identifiers have in BiGG, VMH, KEGG or MetaCyc, so a group may be only a fragment of its pathway.

1. Acyl-CoA dehydrogenase (butanoyl-CoA), EC 1.3.99.3
   Butanoyl-CoA + FAD <=> Crotonoyl-CoA + FADH2  (cytosol)

2. Acyl-CoA dehydrogenase (dodecanoyl-CoA), EC 1.3.99.3
   Dodecanoyl-CoA (n-C12:0CoA) + FAD => Trans-Dodec-2-enoyl-CoA + FADH2  (cytosol)

3. 3-hydroxyacyl-CoA dehydratase (3-hydroxydodecanoyl-CoA), EC 4.2.1.74
   (S)-3-Hydroxydodecanoyl-CoA <=> Trans-Dodec-2-enoyl-CoA + H2O  (cytosol)

4. 3-cis-2-trans-enoyl-CoA isomerase, EC 5.3.3.8
   Tetradecenoyl-CoA (n-C14:1CoA) <=> Trans-Tetradec-2-enoyl-CoA  (cytosol)
   Genes: WP_090927838.1

5. 3-hydroxyacyl-CoA dehydratase (3-hydroxytetradecanoyl-CoA), EC 4.2.1.74
   (S)-3-Hydroxytetradecanoyl-CoA <=> H2O + Trans-Tetradec-2-enoyl-CoA  (cytosol)

6. 3-cis-2-trans-enoyl-CoA isomerase, EC 5.3.3.8
   Hexadecenoyl-CoA (n-C16:1CoA) <=> Trans-Hexadec-2-enoyl-CoA  (cytosol)
   Genes: WP_090927838.1

7. 3-cis-2-trans-enoyl-CoA isomerase, EC 5.3.3.8
   Octadecenoyl-CoA (n-C18:1CoA) <=> Trans-Octadec-2-enoyl-CoA  (cytosol)
   Genes: WP_090927838.1

8. 3-hydroxyacyl-CoA dehydratase (3-hydroxyoctadecanoyl-CoA), EC 4.2.1.134
   (S)-3-Hydroxyoctadecanoyl-CoA <=> H2O + Trans-Octadec-2-enoyl-CoA  (cytosol)

9. 3-hydroxyacyl-CoA dehydratase (3-hydroxydecanoyl-CoA), EC 4.2.1.74
   (S)-3-Hydroxydecanoyl-CoA <=> Trans-Dec-2-enoyl-CoA + H2O  (cytosol)

10. Acyl-CoA dehydrogenase (decanoyl-CoA), EC 1.3.99.3
   Decanoyl-CoA (n-C10:0CoA) + FAD <=> Trans-Dec-2-enoyl-CoA + FADH2  (cytosol)

11. 3-hydroxyacyl-CoA dehydrogenase (3-oxodecanoyl-CoA), EC 1.1.1.35
   (S)-3-Hydroxydecanoyl-CoA + NAD+ => 3-Oxodecanoyl-CoA + H+ + NADH  (cytosol)
   Genes: WP_090927838.1

12. Acetyl-CoA C-acyltransferase (octanoyl-CoA) (r), EC 2.3.1.9
   Acetyl-CoA + Octanoyl-CoA (n-C8:0CoA) <=> 3-Oxodecanoyl-CoA + CoA  (cytosol)
   Genes: WP_090925438.1

13. 3-hydroxyacyl-CoA dehydrogenase (3-oxododecanoyl-CoA), EC 1.1.1.35
   (S)-3-Hydroxydodecanoyl-CoA + NAD+ => 3-Oxododecanoyl-CoA + H+ + NADH  (cytosol)
   Genes: WP_090927838.1

14. Acetyl-CoA C-acyltransferase (decanoyl-CoA) (r), EC 2.3.1.9
   3-Oxododecanoyl-CoA + CoA => Acetyl-CoA + Decanoyl-CoA (n-C10:0CoA)  (cytosol)
   Genes: WP_090925438.1

15. Acetyl-CoA C-acetyltransferase, EC 2.3.1.9
   2 Acetyl-CoA <=> Acetoacetyl-CoA + CoA  (cytosol)
   Genes: WP_090925438.1

16. 3-hydroxyacyl-CoA dehydrogenase (acetoacetyl-CoA), EC 1.1.1.35
   Acetoacetyl-CoA + H+ + NADH <=> (S)-3-Hydroxybutanoyl-CoA + NAD+  (cytosol)

17. 3-hydroxyacyl-CoA dehydrogenase (acetoacetyl-CoA), EC 1.1.1.35
   (S)-3-Hydroxybutanoyl-CoA + NAD+ => Acetoacetyl-CoA + H+ + NADH  (cytosol)
   Genes: WP_090927838.1

18. Acetyl-CoA C-acyltransferase (butanoyl-CoA) (r), EC 2.3.1.9
   Acetyl-CoA + Butanoyl-CoA <=> 3-Oxohexanoyl-CoA + CoA  (cytosol)
   Genes: WP_090925438.1

19. 3-hydroxyacyl-CoA dehydrogenase (3-oxohexanoyl-CoA), EC 1.1.1.35
   3-Oxohexanoyl-CoA + H+ + NADH <=> (S)-3-Hydroxyhexanoyl-CoA + NAD+  (cytosol)

20. 3-hydroxyacyl-CoA dehydrogenase (3-oxohexanoyl-CoA), EC 1.1.1.35
   (S)-3-Hydroxyhexanoyl-CoA + NAD+ => 3-Oxohexanoyl-CoA + H+ + NADH  (cytosol)
   Genes: WP_090927838.1

21. Acetyl-CoA C-acyltransferase (hexanoyl-CoA) (r), EC 2.3.1.9
   Acetyl-CoA + Hexanoyl-CoA (n-C6:0CoA) <=> 3-Oxooctanoyl-CoA + CoA  (cytosol)
   Genes: WP_090925438.1

22. 3-hydroxyacyl-CoA dehydrogenase (3-oxooctanoyl-CoA), EC 1.1.1.35
   3-Oxooctanoyl-CoA + H+ + NADH <=> (S)-3-Hydroxyoctanoyl-CoA + NAD+  (cytosol)

23. 3-hydroxyacyl-CoA dehydrogenase (3-oxooctanoyl-CoA), EC 1.1.1.35
   (S)-3-Hydroxyoctanoyl-CoA + NAD+ => 3-Oxooctanoyl-CoA + H+ + NADH  (cytosol)
   Genes: WP_090927838.1

24. Acetyl-CoA C-acyltransferase (dodecanoyl-CoA) (r), EC 2.3.1.9
   Acetyl-CoA + Dodecanoyl-CoA (n-C12:0CoA) <=> 3-Oxotetradecanoyl-CoA + CoA  (cytosol)
   Genes: WP_090925438.1

25. Acetyl-CoA C-acyltransferase (tetradecanoyl-CoA) (r), EC 2.3.1.9
   Acetyl-CoA + Tetradecanoyl-CoA (n-C14:0CoA) <=> 3-Oxohexadecanoyl-CoA + CoA  (cytosol)
   Genes: WP_090925438.1

26. 3-hydroxyacyl-CoA dehydrogenase (3-oxohexadecanoyl-CoA), EC 1.1.1.35
   3-Oxohexadecanoyl-CoA + H+ + NADH <=> (S)-3-Hydroxyhexadecanoyl-CoA + NAD+  (cytosol)

27. 3-hydroxyacyl-CoA dehydrogenase (3-oxohexadecanoyl-CoA), EC 1.1.1.35
   (S)-3-Hydroxyhexadecanoyl-CoA + NAD+ => 3-Oxohexadecanoyl-CoA + H+ + NADH  (cytosol)
   Genes: WP_090927838.1

28. Acetyl-CoA acyltransferase (hexadecanoyl-CoA), (r)
   3-Oxooctadecanoyl-CoA + CoA <=> Acetyl-CoA + Palmitoyl-CoA (n-C16:0CoA)  (cytosol)

29. Acetyl-CoA carboxylase, EC 6.4.1.2
   Acetyl-CoA + ATP + Bicarbonate => ADP + H+ + Malonyl-CoA + Phosphate  (cytosol)
   Genes: WP_090925305.1 and WP_090925307.1 and WP_090925893.1 and WP_090927507.1 and WP_090927508.1

30. Malonyl-CoA-ACP transacylase, EC 2.3.1.86
   Acyl carrier protein + Malonyl-CoA <=> CoA + Malonyl-[acyl-carrier protein]  (cytosol)
   Genes: WP_090927860.1 and WP_090927864.1

31. 3-hydroxyacyl-CoA dehydrogenase (3-oxotetradecanoyl-CoA), EC 1.1.1.35
   (S)-3-Hydroxytetradecanoyl-CoA + NAD+ => 3-Oxotetradecanoyl-CoA + H+ + NADH  (cytosol)
   Genes: WP_090927838.1

32. 3-hydroxyacyl-CoA dehydrogenase (3-oxooctadecanoyl-CoA), EC 1.1.1.35
   (S)-3-Hydroxyoctadecanoyl-CoA + NAD+ => 3-Oxooctadecanoyl-CoA + H+ + NADH  (cytosol)
   Genes: WP_090927838.1

Genes: WP_090925438.1, WP_090925305.1, WP_090925307.1, WP_090925893.1, WP_090927507.1, WP_090927508.1, WP_090927838.1, WP_090927860.1, WP_090927864.1